Riboflavin metabolism - Chrysoperla carnea
KEGG pathway ccrn00740
Organism: Chrysoperla carnea (Eukaryotes > Animals > Insects > other Insecta)
Derived from the reference map by orthology, which does not show that the pathway is active here.
Class: Metabolism > Metabolism of cofactors and vitamins

Reactions
Riboflavin => FMN. ATP + Riboflavin <=> ADP + FMN (R00549, EC 2.7.1.26). Catalysed by riboflavin kinase: Rfk (123302173).
FMN => FAD. ATP + FMN <=> Diphosphate + FAD (R00161, EC 2.7.7.2). Catalysed by FAD synthetase: 123295993, 123299244.
FMN => Riboflavin. FMN + H2O <=> Riboflavin + Orthophosphate (R00548, EC 3.1.3.2). Catalysed by low molecular weight phosphotyrosine protein phosphatase: 123293341; lysosomal acid phosphatase: 123302646, 123302764.
Riboflavin => Reduced riboflavin. Reduced riboflavin + NADP+ <=> Riboflavin + NADPH + H+ (R05707, EC 1.5.1.30). Catalysed by biliverdin reductase / flavin reductase: 123292441.
FAD => FADH2. FAD + NADPH + H+ <=> FADH2 + NADP+ (R09520, EC 1.5.1.30). Catalysed by biliverdin reductase / flavin reductase: 123292441.
